Glutamine biosynthesis in Pseudactinotalea HY158

Genome GCF_009660225.1 (Actinomycetota); 6 of 6 orthologous groups present.

- GdhA, Glutamate dehydrogenase (COG0334; EC 1.4.1.2;EC 1.4.1.4): GCE65_RS14780 (WP_152910487.1, 445 aa), GCE65_RS15990 (WP_228760018.1, 396 aa)
  L-glutamate + NAD(+) + H2O = 2-oxoglutarate + NH4(+) + NADH + H(+); L-glutamate + NADP(+) + H2O = 2-oxoglutarate + NH4(+) + NADPH + H(+)
- GlnA, Glutamine synthetase (COG0174; EC 6.3.1.2): GCE65_RS08140 (WP_152819025.1, 474 aa), GCE65_RS08200 (WP_153878040.1, 444 aa)
  L-glutamate + NH4(+) + ATP = L-glutamine + ADP + phosphate + H(+)
- GltB1, Glutamate synthase domain 1 (COG0067; EC 1.4.1.13): GCE65_RS06435 (WP_153877805.1, 1388 aa)
  2 L-glutamate + NADP(+) = L-glutamine + 2-oxoglutarate + NADPH + H(+)
- GltB2, Glutamate synthase domain 2 (COG0069; EC 1.4.1.13): GCE65_RS06435 (WP_153877805.1, 1388 aa)
  2 L-glutamate + NADP(+) = L-glutamine + 2-oxoglutarate + NADPH + H(+)
- GltB3, Glutamate synthase domain 3 (COG0070; EC 1.4.1.13): GCE65_RS06435 (WP_153877805.1, 1388 aa)
  2 L-glutamate + NADP(+) = L-glutamine + 2-oxoglutarate + NADPH + H(+)
- GltD, NADPH-dependent glutamate synthase small chain (COG0493; EC 1.4.1.13): GCE65_RS13860 (WP_228759963.1, 463 aa)
  2 L-glutamate + NADP(+) = L-glutamine + 2-oxoglutarate + NADPH + H(+)
